MapMan bin: Cell cycle organisation > mitosis and meiosis > meiotic recombination > meiotic crossover > class II interference-insensitive crossover pathway
Species: Spirodela polyrhiza
Database: MapMan bin assignment (PLAZA 5.0)
Identifier: 13.3.5.5.2
Parent bin: Cell cycle organisation > mitosis and meiosis > meiotic recombination > meiotic crossover
Child terms with annotated genes: Cell cycle organisation > mitosis and meiosis > meiotic recombination > meiotic crossover > class II interference-insensitive crossover pathway > MUS81-dependent pathway (2); Cell cycle organisation > mitosis and meiosis > meiotic recombination > meiotic crossover > class II interference-insensitive crossover pathway > MUS81-independent pathway (4); Cell cycle organisation > mitosis and meiosis > meiotic recombination > meiotic crossover > class II interference-insensitive crossover pathway > Holliday junction resolvase (GEN1) (1); Cell cycle organisation > mitosis and meiosis > meiotic recombination > meiotic crossover > class II interference-insensitive crossover pathway > Holliday junction resolvase (SEND1) (1)

Cell cycle organisation > mitosis and meiosis > meiotic recombination > meiotic crossover > class II interference-insensitive crossover pathway > MUS81-dependent pathway (2):
- Spipo25G0010700
- Spipo6G0006300

Cell cycle organisation > mitosis and meiosis > meiotic recombination > meiotic crossover > class II interference-insensitive crossover pathway > MUS81-independent pathway (4):
Spipo2G0080700, Spipo2G0080800, Spipo4G0042100, Spipo5G0039600

Cell cycle organisation > mitosis and meiosis > meiotic recombination > meiotic crossover > class II interference-insensitive crossover pathway > Holliday junction resolvase (GEN1) (1):
Spipo17G0017800

Cell cycle organisation > mitosis and meiosis > meiotic recombination > meiotic crossover > class II interference-insensitive crossover pathway > Holliday junction resolvase (SEND1) (1):
Spipo1G0035500
